Pathway: Fatty acid degradation - Methylococcus mesophilus
KEGG pathway mmeo00071
Organism: Methylococcus mesophilus (Prokaryotes > Bacteria > other Gammaproteobacteria > Methylococcus)
The steps and any description are KEGG's general ones. This genome's genes are matched to them by orthology.
Class: Metabolism > Lipid metabolism

[Reactions]
Hexadecanoic acid <=> Palmitoyl-CoA. ATP + Hexadecanoic acid + CoA <=> AMP + Palmitoyl-CoA + Diphosphate (R01280, EC 6.2.1.3). Catalysed by long-chain-fatty-acid---CoA ligase: OOT43_00680, OOT43_17935.
Acyl-carrier protein + Long-chain fatty acid <=> Long-chain acyl-[acyl-carrier protein]. ATP + Long-chain fatty acid + Acyl-carrier protein <=> AMP + Diphosphate + Long-chain acyl-[acyl-carrier protein] (R01406, EC 6.2.1.20). Catalysed by acyl-[acyl-carrier-protein]-phospholipid O-acyltransferase / long-chain-fatty-acid--[acyl-carrier-protein] ligase: OOT43_08005.
Primary alcohol <=> Aldehyde. Primary alcohol + NAD+ <=> Aldehyde + NADH + H+ (R00623, EC 1.1.1.1). Catalysed by alcohol dehydrogenase, propanol-preferring: OOT43_06960.
Fatty acid => omega-Hydroxy fatty acid. Fatty acid + Oxygen + 2 Reduced rubredoxin + 2 H+ <=> omega-Hydroxy fatty acid + 2 Oxidized rubredoxin + H2O (R01347, EC 1.14.15.3). Catalysed by alkane 1-monooxygenase: OOT43_00695.
Oxidized rubredoxin => Reduced rubredoxin. 2 Reduced rubredoxin + NAD+ + H+ <=> 2 Oxidized rubredoxin + NADH (R02000, EC 1.18.1.3). Catalysed by 3-phenylpropionate/trans-cinnamate dioxygenase ferredoxin reductase component: OOT43_10465.
Reduced rubredoxin + Alkane => Primary alcohol + Oxidized rubredoxin. Alkane + 2 Reduced rubredoxin + Oxygen + 2 H+ <=> 2 Oxidized rubredoxin + Primary alcohol + H2O (R02281, EC 1.14.15.3). Catalysed by alkane 1-monooxygenase: OOT43_00695.

[Modules complete in this genome]
beta-Oxidation, acyl-CoA synthesis (M00086)
